1,6-anhydro-N-acetylmuramate degradation in Saccharopolyspora flava

Class: Amino-sugar metabolism. Proteins placed by automatic annotation (unreviewed entries).

Member: anhydro-N-acetylmuramic acid kinase (EC 2.7.1.170). Genes: anmK (SAMN05660874_00528, A0A1I6P7M4)
  1,6-anhydro-N-acetyl-beta-muramate + ATP + H2O = N-acetyl-D-muramate 6-phosphate + ADP + H(+) [RHEA:24952]
